Organism: Olea europaea. Proteins placed by automatic annotation (unreviewed entries).

Sub-pathway: S-adenosylmethioninamine from S-adenosyl-L-methionine
Step 1 of 1: adenosylmethionine decarboxylase (EC 4.1.1.50). Genes: D2K8S5
  S-adenosyl-L-methionine + H(+) = S-adenosyl 3-(methylsulfanyl)propylamine + CO2 [RHEA:15981]

Pathway: S-adenosylmethioninamine biosynthesis (amine and polyamine biosynthesis) in Olea europaea.
